Pathway: Aminoacyl-tRNA biosynthesis - Aphelocoma coerulescens (scrub jay)
KEGG pathway acoe00970
Organism: Aphelocoma coerulescens (scrub jay) (Eukaryotes > Animals > Birds > Passeriformes)
Projected from a reference pathway through KEGG orthologs, so not all of it need apply to this organism.
Only part of this genome's gene assignments is listed here.
Class: Genetic Information Processing > Translation

Reactions:
  L-Tyrosine => L-Tyrosyl-tRNA(Tyr). ATP + L-Tyrosine + tRNA(Tyr) <=> AMP + Diphosphate + L-Tyrosyl-tRNA(Tyr) (R02918, EC 6.1.1.1). Catalysed by tyrosyl-tRNA synthetase: YARS2 (138104193), YARS1 (138121850).
  L-Alanine => L-Alanyl-tRNA. ATP + L-Alanine + tRNA(Ala) <=> AMP + Diphosphate + L-Alanyl-tRNA (R03038, EC 6.1.1.7). Catalysed by alanyl-tRNA synthetase: AARS2 (138107948), AARS1 (138116928).
  L-Arginine => L-Arginyl-tRNA(Arg). ATP + L-Arginine + tRNA(Arg) <=> AMP + Diphosphate + L-Arginyl-tRNA(Arg) (R03646, EC 6.1.1.19). Catalysed by arginyl-tRNA synthetase: RARS2 (138108477), RARS1 (138117946).
  L-Asparagine => L-Asparaginyl-tRNA(Asn). ATP + L-Asparagine + tRNA(Asn) <=> AMP + Diphosphate + L-Asparaginyl-tRNA(Asn) (R03648, EC 6.1.1.22). Catalysed by asparaginyl-tRNA synthetase: NARS1 (138103599), NARS2 (138111103).
  L-Asparaginyl-tRNA(Asn) => L-Aspartyl-tRNA(Asn). L-Asparaginyl-tRNA(Asn) + L-Glutamate + Orthophosphate + ADP <=> L-Aspartyl-tRNA(Asn) + L-Glutamine + ATP + H2O (R04212, EC 6.3.5.6). Catalysed by aspartyl-tRNA(Asn)/glutamyl-tRNA(Gln) amidotransferase subunit A: QRSL1 (138108419); aspartyl-tRNA(Asn)/glutamyl-tRNA(Gln) amidotransferase subunit B: GATB (138109677); aspartyl-tRNA(Asn)/glutamyl-tRNA(Gln) amidotransferase subunit C: GATC (138119468).
  L-Cysteine => L-Cysteinyl-tRNA(Cys). ATP + L-Cysteine + tRNA(Cys) <=> AMP + Diphosphate + L-Cysteinyl-tRNA(Cys) (R03650, EC 6.1.1.16). Catalysed by cysteinyl-tRNA synthetase: CARS2 (138104840), CARS1 (138111338).
  L-Glutamine => Glutaminyl-tRNA. ATP + L-Glutamine + tRNA(Gln) <=> AMP + Diphosphate + Glutaminyl-tRNA (R03652, EC 6.1.1.18). Catalysed by glutaminyl-tRNA synthetase: QARS1 (138117667).
  Glutaminyl-tRNA => L-Glutamyl-tRNA(Gln). Glutaminyl-tRNA + L-Glutamate + Orthophosphate + ADP <=> L-Glutamyl-tRNA(Gln) + L-Glutamine + ATP + H2O (R03905, EC 6.3.5.7). Catalysed by aspartyl-tRNA(Asn)/glutamyl-tRNA(Gln) amidotransferase subunit A: QRSL1; aspartyl-tRNA(Asn)/glutamyl-tRNA(Gln) amidotransferase subunit B: GATB; aspartyl-tRNA(Asn)/glutamyl-tRNA(Gln) amidotransferase subunit C: GATC.
  Glycine => Glycyl-tRNA(Gly). ATP + Glycine + tRNA(Gly) <=> AMP + Diphosphate + Glycyl-tRNA(Gly) (R03654, EC 6.1.1.14). Catalysed by glycyl-tRNA synthetase: GARS1 (138106169).
  L-Histidine => L-Histidyl-tRNA(His). ATP + L-Histidine + tRNA(His) <=> AMP + Diphosphate + L-Histidyl-tRNA(His) (R03655, EC 6.1.1.21). Catalysed by histidyl-tRNA synthetase: 138118314, HARS1 (138118315).
  L-Isoleucine => L-Isoleucyl-tRNA(Ile). ATP + L-Isoleucine + tRNA(Ile) <=> AMP + Diphosphate + L-Isoleucyl-tRNA(Ile) (R03656, EC 6.1.1.5). Catalysed by isoleucyl-tRNA synthetase: IARS2 (138107803), IARS1 (138117824).
  L-Leucine => L-Leucyl-tRNA. ATP + L-Leucine + tRNA(Leu) <=> AMP + Diphosphate + L-Leucyl-tRNA (R03657, EC 6.1.1.4). Catalysed by leucyl-tRNA synthetase: LARS2 (138106632), LARS1 (138118145).
  L-Lysine => L-Lysyl-tRNA. ATP + L-Lysine + tRNA(Lys) <=> AMP + Diphosphate + L-Lysyl-tRNA (R03658, EC 6.1.1.6). Catalysed by lysyl-tRNA synthetase, class II: KARS1 (138117250).
  L-Methionine => L-Methionyl-tRNA. ATP + L-Methionine + tRNA(Met) <=> AMP + Diphosphate + L-Methionyl-tRNA (R03659, EC 6.1.1.10). Catalysed by methionyl-tRNA synthetase: MARS1 (138100001), MARS2 (138110632).
  L-Methionyl-tRNA + 10-Formyltetrahydrofolate <=> Tetrahydrofolate + N-Formylmethionyl-tRNA (R03940, EC 2.1.2.9). Catalysed by methionyl-tRNA formyltransferase: MTFMT (138116528).
  L-Phenylalanine => L-Phenylalanyl-tRNA(Phe). ATP + L-Phenylalanine + tRNA(Phe) <=> AMP + Diphosphate + L-Phenylalanyl-tRNA(Phe) (R03660, EC 6.1.1.20). Catalysed by phenylalanyl-tRNA synthetase alpha chain: FARSA (138100233), FARS2 (138106861); phenylalanyl-tRNA synthetase beta chain: FARSB (138114896).
  L-Proline => L-Prolyl-tRNA(Pro). ATP + L-Proline + tRNA(Pro) <=> AMP + Diphosphate + L-Prolyl-tRNA(Pro) (R03661, EC 6.1.1.15). Catalysed by prolyl-tRNA synthetase: PARS2 (138114254); bifunctional glutamyl/prolyl-tRNA synthetase: EPRS1 (138107800).
  L-Serine => L-Seryl-tRNA(Ser). ATP + L-Serine + tRNA(Ser) <=> AMP + Diphosphate + L-Seryl-tRNA(Ser) (R03662, EC 6.1.1.11). Catalysed by seryl-tRNA synthetase: SARS1 (138098943), SARS2 (138100512).
  L-Threonine => L-Threonyl-tRNA(Thr). ATP + L-Threonine + tRNA(Thr) <=> AMP + Diphosphate + L-Threonyl-tRNA(Thr) (R03663, EC 6.1.1.3). Catalysed by threonyl-tRNA synthetase: TARS2 (138098569), TARS1 (138103749), TARS3 (138116461).
  L-Tryptophan => L-Tryptophanyl-tRNA(Trp). ATP + L-Tryptophan + tRNA(Trp) <=> AMP + Diphosphate + L-Tryptophanyl-tRNA(Trp) (R03664, EC 6.1.1.2). Catalysed by tryptophanyl-tRNA synthetase: WARS1 (138111840), WARS2 (138112289).
  L-Valine => L-Valyl-tRNA(Val). ATP + L-Valine + tRNA(Val) <=> AMP + Diphosphate + L-Valyl-tRNA(Val) (R03665, EC 6.1.1.9). Catalysed by valyl-tRNA synthetase: VARS2 (138100736), VARS1 (138100740).
  L-Aspartate => L-Aspartyl-tRNA(Asp). tRNA(Asp) + L-Aspartate + ATP <=> L-Aspartyl-tRNA(Asp) + Diphosphate + AMP (R05577, EC 6.1.1.12). Catalysed by aspartyl-tRNA synthetase: DARS2 (138113988); aspartyl-tRNA synthetase: DARS1 (138113209).
  L-Glutamate => L-Glutamyl-tRNA(Glu). tRNA(Glu) + L-Glutamate + ATP <=> L-Glutamyl-tRNA(Glu) + Diphosphate + AMP (R05578, EC 6.1.1.17). Catalysed by glutamyl-tRNA synthetase: EARS2 (138118496); bifunctional glutamyl/prolyl-tRNA synthetase: EPRS1.
  L-Serine => L-Seryl-tRNA(Sec). ATP + L-Serine + tRNA(Sec) <=> AMP + Diphosphate + L-Seryl-tRNA(Sec) (R08218, EC 6.1.1.11). Catalysed by seryl-tRNA synthetase: SARS1, SARS2.
  L-Seryl-tRNA(Sec) => O-Phosphoseryl-tRNA(Sec). L-Seryl-tRNA(Sec) + ATP <=> O-Phosphoseryl-tRNA(Sec) + ADP (R08223, EC 2.7.1.164). Catalysed by O-phosphoseryl-tRNA(Sec) kinase: PSTK (138112703).
  O-Phosphoseryl-tRNA(Sec) => L-Selenocysteinyl-tRNA(Sec). O-Phosphoseryl-tRNA(Sec) + Selenophosphoric acid + H2O <=> L-Selenocysteinyl-tRNA(Sec) + 2 Orthophosphate (R08224, EC 2.9.1.2). Catalysed by O-phospho-L-seryl-tRNASec:L-selenocysteinyl-tRNA synthase: SEPSECS (138109922).

Other genes on the map:
  trnN(guu) (60235413): tRNA Asn [K14220]
  trnD(guc) (60235418): tRNA Asp [K14221]
  trnC(gca) (60235414): tRNA Cys [K14222]
  trnQ(uug) (60235408): tRNA Gln [K14223]
  trnE(uuc) (60235437): tRNA Glu [K14224]
  TRNAH-GUG (138103928): tRNA His [K14226]
  TRNAH-GUG (138103929): tRNA His [K14226]
  TRNAH-GUG (138116740): tRNA His [K14226]
  TRNAH-GUG (138116743): tRNA His [K14226]
  TRNAH-GUG (138117269): tRNA His [K14226]
  TRNAH-GUG (138120300): tRNA His [K14226]
  trnH(gug) (60235429): tRNA His [K14226]
  trnI(gau) (60235407): tRNA Ile [K14227]
  TRNAF-GAA (138106952): tRNA-Phe [K14231]
  trnP(ugg) (60235435): tRNA Pro [K14232]
  TRNAW-CCA (138099067): tRNA Trp [K14235]
  TRNAW-CCA (138104823): tRNA Trp [K14235]
  TRNAW-CCA (138108884): tRNA Trp [K14235]
  TRNAW-CCA (138108887): tRNA Trp [K14235]
  trnW(uca) (60235411): tRNA Trp [K14235]
  TRNAY-GUA (138106960): tRNA-Tyr [K14236]
  TRNAY-GUA (138106976): tRNA-Tyr [K14236]
  TRNAY-GUA (138106978): tRNA-Tyr [K14236]
  TRNAY-GUA (138106981): tRNA-Tyr [K14236]
  TRNAY-GUA (138106983): tRNA-Tyr [K14236]
  trnY(gua) (60235415): tRNA Tyr [K14236]
  TRNASTOP-UCA (138108880): tRNA Sec [K14238]
